Aminoacyl-tRNA synthetases in Candidatus Giovannonibacteria bacterium

Genome GCA_016432405.1 (Other_Bacteria); 20 of 26 orthologous groups present.

- AlaS, Alanyl-tRNA synthetase (COG0013; EC 6.1.1.7): HYW15_02145 (QQG42297.1, 588 aa)
- ArgS, Arginyl-tRNA synthetase (COG0018; EC 6.1.1.19): HYW15_03790 (QQG42592.1, 525 aa)
- AspS, Aspartyl-tRNA synthetase (COG0173; EC 6.1.1.12): HYW15_02270 (QQG42974.1, 464 aa)
- CysS, Cysteinyl-tRNA synthetase (COG0215; EC 6.1.1.16): HYW15_02365 (QQG42338.1, 442 aa)
- GatA, Asp-tRNAAsn/Glu-tRNAGln amidotransferase A subunit or related amidase (COG0154; EC 6.3.5.7): HYW15_01270 (QQG42823.1, 453 aa)
- GatB, Asp-tRNAAsn/Glu-tRNAGln amidotransferase B subunit (COG0064): HYW15_02015 (QQG42962.1, 490 aa)
- GatC, Asp-tRNAAsn/Glu-tRNAGln amidotransferase C subunit (COG0721): HYW15_01265 (QQG42822.1, 98 aa)
- GRS1, Glycyl-tRNA synthetase (COG0423; EC 6.1.1.14): HYW15_03740 (QQG42583.1, 405 aa)
- HisS, Histidyl-tRNA synthetase (COG0124; EC 6.1.1.21): HYW15_01205 (QQG42811.1, 458 aa)
- IleS, Isoleucyl-tRNA synthetase (COG0060; EC 6.1.1.5): HYW15_03775 (QQG42590.1, 1161 aa)
- LeuS, Leucyl-tRNA synthetase (COG0495; EC 6.1.1.4): HYW15_03715 (QQG42578.1, 979 aa)
- LysU, Lysyl-tRNA synthetase (class II) (COG1190; EC 6.1.1.6): HYW15_02535 (QQG42365.1, 507 aa)
- MetG, Methionyl-tRNA synthetase (COG0143; EC 6.1.1.10): HYW15_03725 (QQG42580.1, 533 aa)
- PheS, Phenylalanyl-tRNA synthetase alpha subunit (COG0016; EC 6.1.1.20): HYW15_01325 (QQG42831.1, 382 aa)
- ProS, Prolyl-tRNA synthetase (COG0442; EC 6.1.1.15): HYW15_02570 (QQG42372.1, 407 aa)
- SerS, Seryl-tRNA synthetase (COG0172; EC 6.1.1.11): HYW15_02490 (QQG42975.1, 403 aa)
- TrpS, Tryptophanyl-tRNA synthetase (COG0180; EC 6.1.1.2): HYW15_03215 (QQG42490.1, 329 aa)
- TyrS, Tyrosyl-tRNA synthetase (COG0162; EC 6.1.1.1): HYW15_00485 (QQG42691.1, 390 aa)
- ThrS, Threonyl-tRNA synthetase (COG0441; EC 6.1.1.3): HYW15_02030 (QQG42275.1, 394 aa)
- ValS, Valyl-tRNA synthetase (COG0525; EC 6.1.1.9): HYW15_00815 (QQG42748.1, 694 aa)
Not found in this genome: AsnS (COG0017), GlyS (COG0751), GlyQ (COG0752), LysS (COG1384), PheT (COG0072), SepRS (COG2024)
